Inositol phosphate metabolism in Drosophila ananassae
Subsystem of Path2Models BMID000000140618, a genome-scale metabolic model of Drosophila ananassae. It holds 25 reactions and 31 genes.
The model assigns no subsystems; reactions are grouped by the KEGG pathway of their KEGG reaction, so a group may be only a fragment of its pathway. Arrows are two-way because the pipeline did not curate directions.

1. D-glyceraldehyde-3-phosphate aldose-ketose-isomerase, EC 5.3.1.1
   glycerone phosphate <=> D-glyceraldehyde 3-phosphate  (intracellular)
   Genes: Tpi [Dana_GF16201]

2. myo-Inositol:oxygen oxidoreductase, EC 1.13.99.1
   H(+) + H2O + D-glucopyranuronate <=> myo-inositol + dioxygen  (intracellular)
   Genes: LOC6507438 [Dana_GF24808]

3. 1D-myo-Inositol 4-phosphate phosphohydrolase, EC 3.1.3.25
   H2O + 1D-myo-inositol 4-phosphate(2-) <=> myo-inositol + phosphate  (intracellular)
   Genes: LOC6493050 [Dana_GF10176] or LOC6493051 [Dana_GF10177] or LOC6503561 [Dana_GF20869] or LOC6506736 [Dana_GF24102] or LOC6506737 [Dana_GF24103] or LOC6506738 [Dana_GF24104]

4. 1D-myo-Inositol 3-phosphate phosphohydrolase, EC 3.1.3.25
   H2O + 1D-myo-inositol 3-phosphate(2-) <=> myo-inositol + phosphate  (intracellular)
   Genes: LOC6493050 [Dana_GF10176] or LOC6493051 [Dana_GF10177] or LOC6503561 [Dana_GF20869] or LOC6506736 [Dana_GF24102] or LOC6506737 [Dana_GF24103] or LOC6506738 [Dana_GF24104]

5. 1D-myo-Inositol 1-phosphate phosphohydrolase, EC 3.1.3.25
   H2O + 1D-myo-inositol 1-phosphate(2-) <=> myo-inositol + phosphate  (intracellular)
   Genes: LOC6493050 [Dana_GF10176] or LOC6493051 [Dana_GF10177] or LOC6503561 [Dana_GF20869] or LOC6506736 [Dana_GF24102] or LOC6506737 [Dana_GF24103] or LOC6506738 [Dana_GF24104]

6. CDP-diacylglycerol:myo-inositol 3-phosphatidyltransferase, EC 2.7.8.11
   H(+) + CMP + a 1-phosphatidyl-1D-myo-inositol <=> myo-inositol + a CDP-diacylglycerol  (intracellular)
   Genes: Pis [Dana_GF22242]

7. Phosphatidylinositol-3,4,5-trisphosphate 3-phosphohydrolase, EC 3.1.3.67, 3.1.3.86
   H2O + 1-phosphatidyl-1D-myo-inositol 3,4,5-trisphosphate <=> 1-phosphatidyl-1D-myo-inositol 3,4-bisphosphate + phosphate  (intracellular)
   Genes: Pten [Dana_GF14124]

8. ATP:1-phosphatidyl-1D-myo-inositol-5-phosphate 4-phosphotransferase, EC 2.7.1.149
   H(+) + 1-phosphatidyl-1D-myo-inositol 3,4-bisphosphate + ADP <=> ATP + 1-phosphatidyl-1D-myo-inositol 5-phosphate(3-)  (intracellular)
   Genes: PIP4K [Dana_GF23407]

9. ATP:1-phosphatidyl-1D-myo-inositol 3-phosphotransferase, EC 2.7.1.137
   H(+) + 1-phosphatidyl-1D-myo-inositol 5-phosphate(3-) + ADP <=> ATP + a 1-phosphatidyl-1D-myo-inositol  (intracellular)
   Genes: Pi3K59F [Dana_GF13065] or Pi3K21B [Dana_GF20638]

10. ATP:1-Phosphatidyl-1D-myo-inositol 4-phosphotransferase, EC 2.7.1.67
   H(+) + 1-phosphatidyl-1D-myo-inositol 4-phosphate + ADP <=> ATP + a 1-phosphatidyl-1D-myo-inositol  (intracellular)
   Genes: Pi4KIIalpha [Dana_GF11648] or Pi4KIIIalpha [Dana_GF22236] or fwd [Dana_GF25052]

11. 1-Phosphatidyl-1D-myo-inositol 3-phosphate 3-phosphohydrolase, EC 3.1.3.-, 3.1.3.64
   H2O + 1-phosphatidyl-1D-myo-inositol 5-phosphate(3-) <=> a 1-phosphatidyl-1D-myo-inositol + phosphate  (intracellular)
   Genes: Pi3K59F [Dana_GF13065]

12. ATP:1-phosphatidyl-1D-myo-inositol-3-phosphate 5-phosphotransferase, EC 2.7.1.150
   H(+) + ADP + 1-phosphatidyl-1D-myo-inositol 3,5-bisphosphate <=> ATP + 1-phosphatidyl-1D-myo-inositol 5-phosphate(3-)  (intracellular)
   Genes: fab1 [Dana_GF13221]

13. 1-phosphatidyl-1D-myo-inositol-3,4-bisphosphate 4-phosphohydrolase, EC 3.1.3.66, 3.1.3.78
   H2O + 1-phosphatidyl-1D-myo-inositol 3,4-bisphosphate <=> 1-phosphatidyl-1D-myo-inositol 5-phosphate(3-) + phosphate  (intracellular)
   Genes: LOC6498791 [Dana_GF15990]

14. ATP:1-phosphatidyl-1D-myo-inositol-4-phosphate 5-phosphotransferase, EC 2.7.1.154, 2.7.1.68
   H(+) + 1-phosphatidyl-1D-myo-inositol 3,4-bisphosphate + ADP <=> 1-phosphatidyl-1D-myo-inositol 4-phosphate + ATP  (intracellular)
   Genes: sktl [Dana_GF12741] or PIP5K59B [Dana_GF13551] or Pi3K68D [Dana_GF24513] or Pi3K21B [Dana_GF20638]

15. Phosphatidyl-myo-inositol-4,5-bisphosphate 4-phosphohydrolase, EC 3.1.3.36, 3.1.3.64
   H2O + 1-phosphatidyl-1D-myo-inositol 3,4-bisphosphate <=> 1-phosphatidyl-1D-myo-inositol 4-phosphate + phosphate  (intracellular)
   Genes: sktl [Dana_GF12741] or PIP5K59B [Dana_GF13551]

16. 1-Phosphatidyl-1D-myo-inositol-4,5-bisphosphate inositoltrisphosphohydrolase, EC 3.1.4.11
   H2O + 1-phosphatidyl-1D-myo-inositol 3,4-bisphosphate <=> H(+) + 1D-myo-inositol 1,4,5-trisphosphate + 1,2-diacyl-sn-glycerol  (intracellular)
   Genes: sl [Dana_GF19146] or norpA [Dana_GF19456] or Plc21C [Dana_GF20639]

17. ATP:1D-myo-inositol-1,4,5-trisphosphate 3-phosphotransferase, EC 2.7.1.127
   H(+) + 1D-myo-inositol 1,3,4,5-tetrakisphosphate(8-) + ADP <=> 1D-myo-inositol 1,4,5-trisphosphate + ATP  (intracellular)
   Genes: Dana_GF19401 or IP3K1 [Dana_GF22812]

18. ATP:1-phosphatidyl-1D-myo-inositol-4,5-bisphosphate 3-phosphotransferase, EC 2.7.1.153
   H(+) + ADP + 1-phosphatidyl-1D-myo-inositol 3,4,5-trisphosphate <=> 1-phosphatidyl-1D-myo-inositol 3,4-bisphosphate + ATP  (intracellular)
   Genes: Pi3K92E [Dana_GF18327] or Pi3K21B [Dana_GF20638]

19. D-myo-Inositol 1,3,4-trisphosphate 1-phosphohydrolase, EC 3.1.3.57
   H2O + 1D-myo-inositol 1,3,4-trisphosphate(6-) <=> D-myo-inositol (3,4)-bisphosphate + phosphate  (intracellular)
   Genes: Ipp [Dana_GF16228]

20. D-myo-Inositol-3,4-bisphosphate 4-phosphohydrolase, EC 3.1.3.66
   H2O + D-myo-inositol (3,4)-bisphosphate <=> 1D-myo-inositol 3-phosphate(2-) + phosphate  (intracellular)
   Genes: LOC6498791 [Dana_GF15990]

21. 1D-myo-inositol-3-phosphate lyase (isomerizing), EC 5.5.1.4
   beta-D-glucose 6-phosphate(2-) <=> 1D-myo-inositol 3-phosphate(2-)  (intracellular)
   Genes: Inos [Dana_GF11950]

22. D-myo-Inositol-1,4-bisphosphate 1-phosphohydrolase, EC 3.1.3.57
   1D-myo-inositol 1,4-bisphosphate(4-) + H2O <=> 1D-myo-inositol 4-phosphate(2-) + phosphate  (intracellular)
   Genes: Ipp [Dana_GF16228]

23. ATP:1D-myo-inositol 1,3,4,5,6-pentakisphosphate 2-phosphotransferase, EC 2.7.1.158
   H(+) + 1D-myo-inositol hexakisphosphate + ADP <=> ATP + myo-inositol 1,3,4,5,6-pentakisphosphate(10-)  (intracellular)
   Genes: Ipk1 [Dana_GF12204]

24. 3-Oxopropanoate:NAD+ oxidoreductase (decarboxylating, CoA-acetylating), EC 1.2.1.-, 1.2.1.18, 1.2.1.27
   CoA + 3-oxopropanoate + NAD(+) <=> NADH(2-) + CO(2) + acetyl-CoA(4-)  (intracellular)
   Genes: LOC6503500 [Dana_GF20808]

25. 3-Oxopropanoate:NADP+ oxidoreductase (decarboxylating, CoA-acetylating), EC 1.2.1.-, 1.2.1.18
   CO(2) + acetyl-CoA(4-) + NADPH <=> CoA + 3-oxopropanoate + NADP(+)  (intracellular)
   Genes: LOC6503500 [Dana_GF20808]